RNA polymerase - Anaerostipes rhamnosivorans
KEGG pathway arf03020
Organism: Anaerostipes rhamnosivorans (Prokaryotes > Bacteria > Clostridia > Anaerostipes)
Derived from the reference map by orthology, which does not show that the pathway is active here.
Class: Genetic Information Processing > Transcription

Genes
AR1Y2_3197: DNA-directed RNA polymerase alpha subunit [K03040; EC 2.7.7.6]
AR1Y2_3449: DNA-directed RNA polymerase beta subunit [K03043; EC 2.7.7.6]
AR1Y2_3448: DNA-directed RNA polymerase beta' subunit [K03046; EC 2.7.7.6]
AR1Y2_1393: DNA-directed RNA polymerase omega subunit [K03060; EC 2.7.7.6]
